# Pseudoalteromonas translucida TAC125

Carbohydrate-active enzymes of this genome, by CAZy family (locus or protein name [GenBank protein]).
Taxonomy ID: 166935
Lineage: cellular organisms; Bacteria; Pseudomonadati; Pseudomonadota; Gammaproteobacteria; Alteromonadales; Pseudoalteromonadaceae; Pseudoalteromonas
Glycoside Hydrolases (GH) in 21 proteins; GlycosylTransferases (GT) in 19 proteins; Polysaccharide Lyases (PL) in 3 proteins; Carbohydrate Esterases (CE) in 3 proteins; Carbohydrate-Binding Modules (CBM) in 6 proteins

GH3 (1): PSHAb0065 (NagZ) [CAI89115.1]
GH8 (1): PSHAa2164 (BcsZ) [CAI87220.1]
GH13 (4): PSHAa1351 [CAI86426.1]; PSHAa1354 [CAI86429.1]; PSHAa1355 [CAI86430.1]; PSHAa1357 [CAI86432.1]
GH23 (3): PSHAa0012 (slT) [CAI85126.1]; PSHAa2331 [CAI87387.1]; PSHAb0242 [CAI89285.1]
GH23+CBM50 (1): PSHAa0293 (MltD) [CAI85392.1]
GH23+CBM50+CBM50+CBM50 (1): PSHAa1967 (MltD) [CAI87024.1]
GH33 (1): PSHAb0159 [CAI89205.1]
GH73 (1): PSHAa0777 (FlgJ) [CAI85859.1]
GH97 (1): PSHAa2848 [CAI87884.1]
GH103 (1): PSHAb0509 [CAI89546.1]
GH114 (1): PSHAa2448 [CAI87497.1]
GH166+CE21 (1): PSHAa0709 [CAI85793.1]
GH171 (1): PSHAa0521 [CAI85610.1]
GH186 (1): PSHAa2937 (MdoG) [CAI87972.1]
GHnc (2): PSHAa0938 [CAI86017.1]; PSHAa1275 [CAI86350.1]
GT2 (4): PSHAa1789 [CAI86861.1]; PSHAa2162 (BcsA) [CAI87218.1]; PSHAa2938 (MdoH) [CAI87973.1]; PSHAb0398 [CAI89436.1]
GT4 (3): PSHAa0704 [CAI85788.1]; PSHAa2320 [CAI87376.1]; PSHAa2452 [CAI87501.1]
GT9 (1): PSHAa2318 [CAI87374.1]
GT19 (1): PSHAa2017 (LpxB) [CAI87073.1]
GT26 (1): PSHAa1786 [CAI86858.1]
GT28 (1): PSHAa2504 (MurG) [CAI87552.1]
GT30 (1): PSHAa2325 (KdtA) [CAI87381.1]
GT51 (2): PSHAa2256 (MrcB) [CAI87312.1]; PSHAa2721 (MrcA) [CAI87769.1]
GT119 (2): PSHAa2505 (FtsW) [CAI87553.1]; PSHAa1024 (MrdB) [CAI86102.1]
GTnc (3): PSHAb0237 [CAI89280.1]; PSHAa1787 [CAI86859.1]; PSHAa1797 [CAI86869.1]
PL6 (1): PSHAa1749 [CAI86821.1]
PL7 (1): PSHAa0571 [CAI85658.1]
PL17 (1): PSHAa1748 (alylL) [CAI86820.1]
CE9 (1): PSHAb0157 (NagA) [CAI89203.1]
CE11 (1): PSHAa2498 (LpxC) [CAI87546.1]
CBM50 (5): PSHAa0690 [CAI85774.1]; PSHAa0024 [CAI85138.1]; PSHAa0024 [CAI85138.1]; PSHAa0268 (AmiB) [CAI85367.1]; PSHAa0268 (AmiB) [CAI85367.1]
CBM73 (1): PSHAa2956 [CAI87991.1]